Organism: Aegilops tauschii
Source: MapMan bin assignment (PLAZA 5.0)

Genes assigned to this bin (6):
AET1Gv20662300, AET1Gv20756300, AET2Gv20369500, AET3Gv20950200, AET5Gv20184300, AET5Gv20322000

MapMan bin: Chromatin organisation > post-translational histone modification > histone deacetylation > HD1 histone deacetylase family > class-II histone deacetylase
Identifier: 12.3.2.1.2
Parent bin: Chromatin organisation > post-translational histone modification > histone deacetylation > HD1 histone deacetylase family
